Pentose phosphate pathway in Mesoplasma florum W37

Genome GCF_000479355.1 (Mycoplasmota); 4 of 8 orthologous groups present.

- Pgl, 6-phosphogluconolactonase (COG0363; EC 3.1.1.31): MFLW37_RS00165 (WP_023025322.1, 239 aa), MFLW37_RS03605 (WP_023026221.1, 241 aa), MFLW37_RS03750 (WP_023026272.1, 240 aa)
  6-phospho-D-glucono-1,5-lactone + H2O = 6-phospho-D-gluconate + H(+)
- Rpe, Ribulose-5-phosphate 3-epimerase (COG0036; EC 5.1.3.1): MFLW37_RS01190 (WP_023025562.1, 223 aa), MFLW37_RS01615 (WP_023025676.1, 224 aa)
  D-ribulose 5-phosphate = D-xylulose 5-phosphate
- RpiB, Ribose 5-phosphate isomerase B (COG0698; EC 5.3.1.6): MFLW37_RS00560 (WP_011183002.1, 146 aa), MFLW37_RS01620 (WP_199787099.1, 142 aa)
  aldehydo-D-ribose 5-phosphate = D-ribulose 5-phosphate
- TktA, Transketolase (COG0021; EC 2.2.1.1): MFLW37_RS01905 (WP_023025761.1, 655 aa)
  D-sedoheptulose 7-phosphate + D-glyceraldehyde 3-phosphate = aldehydo-D-ribose 5-phosphate + D-xylulose 5-phosphate
Not found in this genome: Zwf (COG0364), Gnd (COG0362), RpiA (COG0120), TalB (COG0176)
